Pyridoxal 5'-phosphate biosynthesis in Colletotrichum fioriniae PJ7

Class: Cofactor biosynthesis. Proteins placed by automatic annotation (unreviewed entries).

Member: pyridoxal 5'-phosphate synthase (glutamine hydrolyzing) (EC 4.3.3.6). Genes: CFIO01_01727 (A0A010QK56)
  aldehydo-D-ribose 5-phosphate + D-glyceraldehyde 3-phosphate + L-glutamine = pyridoxal 5'-phosphate + L-glutamate + phosphate + 3 H2O + H(+) [RHEA:31507]
